Arginine and proline metabolism in Cryptosporidium hominis TU502
Subsystem of Path2Models BMID000000141970, a genome-scale metabolic model of Cryptosporidium hominis TU502. It holds 16 reactions and 8 genes.
The model assigns no subsystems; reactions are grouped by the KEGG pathway of their KEGG reaction, so a group may be only a fragment of its pathway. Arrows are two-way because the pipeline did not curate directions.

1. L-Glutamate:ammonia ligase (ADP-forming) (MNXR32767_i), EC 6.3.1.2
   H(+) + L-glutamine zwitterion + ADP + phosphate ⇌ NH4(+) + ATP + L-glutamate  (intracellular)
   Genes: Chro.60524 [Chro_60524] or MetaCyc_CHRO_60524_MONOMER

2. ATP:L-glutamate 5-phosphotransferase (MNXR32778_i), EC 2.7.2.11
   ATP + L-glutamate ⇌ L-gamma-glutamyl phosphate(2-) + ADP  (intracellular)
   Genes: Chro.20246 [Chro_20246] or MetaCyc_CHRO_20246_MONOMER

3. L-glutamate-5-semialdehyde:NADP+ 5-oxidoreductase (phosphorylating) (MNXR2454_i), EC 1.2.1.41
   H(+) + L-gamma-glutamyl phosphate(2-) + NADPH ⇌ L-glutamic 5-semialdehyde zwitterion + NADP(+) + phosphate  (intracellular)
   Genes: Chro.70551 [Chro_70551] or MetaCyc_CHRO_20246_MONOMER

4. R03314 (MNXR2453_i)
   H(+) + H2O + (S)-1-pyrroline-5-carboxylate ⇌ L-glutamic 5-semialdehyde zwitterion  (intracellular)

5. L-Proline:NADP+ 5-oxidoreductase (MNXR55820_i), EC 1.5.1.2
   2 H(+) + (S)-1-pyrroline-5-carboxylate + NADPH ⇌ L-proline + NADP(+)  (intracellular)
   Genes: Chro.60426 [Chro_60426] or MetaCyc_CHRO_60426_MONOMER

6. trans-4-Hydroxy-L-proline:NADP+ 5-oxidoreductase (MNXR3012_i), EC 1.5.1.12, 1.5.1.2
   H(+) + H(+) + NADPH + 1-pyrroline-3-hydroxy-5-carboxylate ⇌ NADP(+) + trans-4-hydroxy-L-proline zwitterion  (intracellular)
   Genes: Chro.60426 [Chro_60426]

7. trans-4-Hydroxy-L-proline:NAD+ 5-oxidoreductase (MNXR3011_i), EC 1.5.1.12, 1.5.1.2
   H(+) + H(+) + NADH(2-) + 1-pyrroline-3-hydroxy-5-carboxylate ⇌ NAD(+) + trans-4-hydroxy-L-proline zwitterion  (intracellular)
   Genes: Chro.60426 [Chro_60426]

8. trans-4-Hydroxy-L-proline:(acceptor) oxidoreductase (MNXR59472_i), EC 1.5.-.-, 1.5.1.12, 1.5.99.8
   H(+) + FADH2 + 1-pyrroline-3-hydroxy-5-carboxylate ⇌ trans-4-hydroxy-L-proline zwitterion + FAD  (intracellular)
   Genes: Chro.60426 [Chro_60426]

9. L-Proline:NAD+ 5-oxidoreductase (MNXR4062_i), EC 1.5.1.2, 1.5.99.8
   H(+) + H(+) + NADH(2-) + (S)-1-pyrroline-5-carboxylate ⇌ L-proline + NAD(+)  (intracellular)
   Genes: Chro.60426 [Chro_60426]

10. L-proline:(acceptor) oxidoreductase (MNXR56693_i), EC 1.5.99.8
   H(+) + AH2 + (S)-1-pyrroline-5-carboxylate ⇌ L-proline + an oxidized electron acceptor  (intracellular)
   Genes: Chro.60426 [Chro_60426]

11. L-Glutamate:NADP+ oxidoreductase (deaminating) (MNXR33333_i), EC 1.4.1.13, 1.4.1.2, 1.4.1.3, 1.4.1.4
   H2O + NADP(+) + L-glutamate ⇌ H(+) + NH4(+) + 2-oxoglutarate + NADPH  (intracellular)

12. L-Glutamine amidohydrolase (MNXR32746_i), EC 1.4.1.13, 1.4.7.1, 3.5.1.2, 3.5.1.38, 4.3.3.6, 6.3.5.4, 6.3.5.5
   H2O + L-glutamine zwitterion ⇌ NH4(+) + L-glutamate  (intracellular)
   Genes: Chro.60524 [Chro_60524]

13. L-Arginine,NADPH:oxygen oxidoreductase (nitric-oxide-forming) (MNXR7577_i), EC 1.14.13.165, 1.14.13.39
   4 H2O + 2 L-citrulline zwitterion + 2 nitric oxide + 3 NADP(+) ⇌ H(+) + 4 dioxygen + 3 NADPH + 2 L-argininium(1+)  (intracellular)
   Genes: MetaCyc_CHRO_40304_MONOMER

14. L-arginine carboxy-lyase (agmatine-forming) (MNXR778_i), EC 4.1.1.19
   H(+) + L-argininium(1+) ⇌ CO(2) + agmatinium(2+)  (intracellular)

15. Agmatine amidinohydrolase (MNXR558_i), EC 3.5.3.11
   H2O + agmatinium(2+) ⇌ urea + putrescine  (intracellular)

16. L-ornithine carboxy-lyase (putrescine-forming) (MNXR3986_i), EC 4.1.1.17
   H(+) + L-ornithinium(1+) ⇌ putrescine + CO(2)  (intracellular)

Genes: Chro.60524, MetaCyc_CHRO_60524_MONOMER, Chro.60426, MetaCyc_CHRO_60426_MONOMER, Chro.20246, MetaCyc_CHRO_20246_MONOMER, Chro.70551, MetaCyc_CHRO_40304_MONOMER